AGORA2 Pirellula staleyi DSM 6068: Lysine metabolism
Organism: Pirellula staleyi DSM 6068
4 reactions and 4 genes.
Reactions are grouped by the subsystem they have in other AGORA2 strains.

reaction | equation | compartment | EC | gene rule | PMID
diaminopimelate epimerase | LL-2,6-Diaminoheptanedioate <=> meso-2,6-Diaminoheptanedioate | cytoplasm | 5.1.1.7 | PSTA_RS19560 | -
diaminopimelate decarboxylase | meso-2,6-Diaminoheptanedioate + H+ => CO2 + L-lysine | cytoplasm | 4.1.1.20 | PSTA_RS00795 | -
Lysine 2,3-aminomutase (EC 5.4.3.2) | L-lysine <=> (3S)-3,6-Diaminohexanoate | cytoplasm | 5.4.3.2 | PSTA_RS16670 or PSTA_RS11790 | -
L-2-Amino-6-oxopimelate conversion to 2,3,4,5-Tetrahydrodipicolinate (spontaneous) | L-2-Amino-6-oxopimelate => H2O + H+ + 2,3,4,5-Tetrahydrodipicolinate | cytoplasm | - | - | -

Genes: PSTA_RS00795, PSTA_RS19560, PSTA_RS16670, PSTA_RS11790